Clade-specific metabolism > Brassicaceae > glucosinolate biosynthesis > methylthioalkylmalate isomerase heterodimer > small subunit
Ceratophyllum demersum, MapMan bin assignment (PLAZA 5.0)

Identifier: 30.1.1.3.2
Parent bin: Clade-specific metabolism > Brassicaceae > glucosinolate biosynthesis > methylthioalkylmalate isomerase heterodimer

Genes assigned to this bin (2):
- CDE11G0751
- CDE11G0227
